Guanine degradation in Mycolicibacterium confluentis

Class: Purine metabolism. Proteins placed by automatic annotation (unreviewed entries).

Other members. Genes: MCNF_32010 (A0A7I7XZ70)
